# Vang04g06080 targets

Organism: Vigna angularis
Source: PlantRegMap
Method: promoter scan with the factor's binding motif, no further support

Genes with the motif in their promoter (883):
Vang0002ss00160, Vang0002ss00700, Vang0002ss01070, Vang0002ss01080, Vang0002ss01150, Vang0002ss01370, Vang0002ss01460, Vang0002ss01480, Vang0002ss01540, Vang0002ss01810, Vang0004ss00140, Vang0004ss00720, Vang0004ss00840, Vang0005s00200, Vang0005s00800, Vang0005s01010, Vang0005s01480, Vang0005s01640, Vang0005s01960, Vang0010ss00170, Vang0010ss00600, Vang0010ss00790, Vang0010ss00940, Vang0010ss01020, Vang0010ss01960,
Vang0010ss02550, Vang0010ss03120, Vang0013ss00230, Vang0013ss00290, Vang0013ss00590, Vang0016ss00120, Vang0016ss00240, Vang0016ss00400, Vang0021ss00540, Vang0021ss00690, Vang0021ss01270, Vang0021ss01740, Vang0021ss02280, Vang0022ss00070, Vang0022ss00120, Vang0022ss00270, Vang0022ss00580, Vang0022ss00870, Vang0022ss00900, Vang0022ss00960, Vang0022ss01020, Vang0022ss01270, Vang0022ss01380, Vang0022ss01470, Vang0022ss01760,
Vang0022ss01830, Vang0022ss01910, Vang0022ss02720, Vang0022ss03270, Vang0022ss03390, Vang0022ss03950, Vang0022ss04080, Vang0026ss00100, Vang0026ss00340, Vang0026ss00560, Vang0026ss00680, Vang0026ss00700, Vang0027ss00050, Vang0027ss00060, Vang0027ss00110, Vang0027ss00470, Vang0027ss00600, Vang0029ss00360, Vang0029ss00570, Vang0030ss00210, Vang0030ss00240, Vang0030ss00280, Vang0032ss00070, Vang0032ss02390, Vang0032ss02460,
Vang0033ss00080, Vang0033ss00590, Vang0033ss01400, Vang0033ss01820, Vang0038s00270, Vang0038s00280, Vang0039ss00010, Vang0039ss00150, Vang0039ss00160, Vang0039ss00470, Vang0039ss00480, Vang0039ss00510, Vang0039ss00560, Vang0039ss01320, Vang0039ss01460, Vang0039ss01510, Vang0039ss01650, Vang0041s00220, Vang0041s00490, Vang0041ss00020, Vang0041ss00210, Vang0041ss00230, Vang0041ss00630, Vang0045ss00010, Vang0045ss00380,
Vang0045ss00790, Vang0045ss01050, Vang0045ss01090, Vang0045ss01550, Vang0045ss01600, Vang0051s00220, Vang0051s00530, Vang0052ss00150, Vang0053ss00140, Vang0053ss00180, Vang0053ss00330, Vang0057s00400, Vang0057ss00660, Vang0057ss00840, Vang0057ss01210, Vang0058ss00100, Vang0058ss00590, Vang0058ss00860, Vang0058ss00890, Vang0062ss00520, Vang0062ss00610, Vang0062ss00640, Vang0063ss00570, Vang0063ss00640, Vang0063ss01000,
Vang0064ss00250, Vang0064ss00450, Vang0064ss00510, Vang0065s00520, Vang0065ss00310, Vang0069ss00330, Vang0069ss00410, Vang0069ss00460, Vang0069ss00540, Vang0069ss00930, Vang0069ss01060, Vang0069ss01640, Vang0069ss02240, Vang0070s00030, Vang0070s00720, Vang0071ss00090, Vang0071ss00250, Vang0071ss00270, Vang0071ss00340, Vang0071ss00380, Vang0071ss00520, Vang0071ss01060, Vang0076s00330, Vang0076s00410, Vang0076s00590,
Vang0082s00220, Vang0082s00560, Vang0082s00570, Vang0084s00010, Vang0084s00170, Vang0084s00220, Vang0084s00450, Vang0087s00180, Vang0087s00450, Vang0103s00030, Vang0103s00120, Vang0103s00210, Vang0103s00240, Vang0103s00360, Vang0109s00230, Vang0109s00390, Vang0109s00590, Vang0109s00620, Vang0110s00120, Vang0110s00220, Vang0110s00240, Vang0110s00340, Vang0110s00380, Vang0112s00040, Vang0112s00050,
Vang0112s00350, Vang0112s00430, Vang0121s00110, Vang0121s00480, Vang0121s00570, Vang0121s00740, Vang0126s00280, Vang0126s00300, Vang0134s00180, Vang0137s00050, Vang0137s00320, Vang0143s00130, Vang0143s00140, Vang0145s00520, Vang0145s00700, Vang0145s00750, Vang0145s00780, Vang0149s00150, Vang0155s00410, Vang0156s00360, Vang0156s00560, Vang0159s00100, Vang0159s00410, Vang0159s00470, Vang0164s00230,
Vang0164s00260, Vang0164s00270, Vang0171s00050, Vang0171s00240, Vang0172s00540, Vang0173s00210, Vang0174s00250, Vang0176s00400, Vang0182s00490, Vang0183s00070, Vang0184s00200, Vang0184s00220, Vang0190s00310, Vang0196s00030, Vang0196s00070, Vang0197s00010, Vang0197s00150, Vang01g00070, Vang01g00130, Vang01g00260, Vang01g00490, Vang01g00850, Vang01g01680, Vang01g01700, Vang01g01860,
Vang01g02010, Vang01g02760, Vang01g03250, Vang01g03800, Vang01g04140, Vang01g04380, Vang01g04660, Vang01g05230, Vang01g05260, Vang01g05650, Vang01g06080, Vang01g06150, Vang01g06320, Vang01g07050, Vang01g07440, Vang01g07450, Vang01g07630, Vang01g07990, Vang01g08050, Vang01g08060, Vang01g08340, Vang01g08390, Vang01g08410, Vang01g08910, Vang01g09790,
Vang01g09960, Vang01g10000, Vang01g10140, Vang01g10150, Vang01g10230, Vang01g10290, Vang01g10760, Vang01g10820, Vang01g11270, Vang01g11290, Vang01g11330, Vang01g11580, Vang01g11660, Vang01g12600, Vang01g13840, Vang01g13880, Vang01g14050, Vang01g14400, Vang01g14570, Vang01g14630, Vang01g15240, Vang01g15400, Vang01g16400, Vang01g16710, Vang01g17010,
Vang01g17070, Vang01g17330, Vang01g17360, Vang01g17680, Vang01g17840, Vang01g18400, Vang01g18420, Vang01g18640, Vang01g18900, Vang01g18960, Vang01g19410, Vang0200s00230, Vang0200s00350, Vang0203s00210, Vang0203s00340, Vang0204s00120, Vang0204s00190, Vang0205s00220, Vang0205s00260, Vang0214s00120, Vang0216s00360, Vang0217s00050, Vang0217s00320, Vang0221s00060, Vang0221s00130,
Vang0221s00310, Vang0228s00310, Vang0229s00050, Vang0229s00080, Vang0229s00110, Vang0236s00220, Vang0236s00230, Vang0250s00160, Vang0254s00180, Vang0254s00250, Vang0255s00010, Vang0255s00120, Vang0255s00270, Vang0256s00180, Vang0268s00420, Vang0279s00220, Vang0291s00120, Vang0293s00100, Vang02g00350, Vang02g00480, Vang02g00810, Vang02g01510, Vang02g01990, Vang02g02560, Vang02g02700,
Vang02g03510, Vang02g03600, Vang02g03920, Vang02g04140, Vang02g04220, Vang02g04690, Vang02g04780, Vang02g05100, Vang02g05130, Vang02g05270, Vang02g05290, Vang02g05400, Vang02g06240, Vang02g07170, Vang02g07540, Vang02g07750, Vang02g07860, Vang02g08020, Vang02g08480, Vang02g08740, Vang02g08820, Vang02g09040, Vang02g09170, Vang02g09450, Vang02g09480,
Vang02g09710, Vang02g10180, Vang02g10330, Vang02g10340, Vang02g10660, Vang02g11130, Vang02g11430, Vang02g11750, Vang02g12550, Vang02g12600, Vang02g12960, Vang02g14080, Vang02g14110, Vang02g14810, Vang02g14940, Vang0300s00060, Vang0300s00260, Vang0304s00060, Vang0304s00220, Vang0308s00110, Vang0309s00040, Vang0312s00100, Vang0319s00050, Vang0323s00070, Vang0332s00010,
Vang0333s00160, Vang0340s00090, Vang0345s00200, Vang0346s00080, Vang0346s00120, Vang0346s00130, Vang0347s00010, Vang0349s00050, Vang0351s00170, Vang0367s00010, Vang0372s00040, Vang0378s00040, Vang0380s00110, Vang0392s00050, Vang0393s00050, Vang0394s00060, Vang03g00350, Vang03g00520, Vang03g00720, Vang03g01450, Vang03g02000, Vang03g02290, Vang03g02440, Vang03g03260, Vang03g03340,
Vang03g04140, Vang03g04210, Vang03g05020, Vang03g06040, Vang03g06500, Vang03g06710, Vang03g06850, Vang03g06960, Vang03g07000, Vang03g07140, Vang03g07240, Vang03g07260, Vang03g07790, Vang03g07960, Vang03g08080, Vang03g08430, Vang03g08490, Vang03g09360, Vang03g09480, Vang03g09630, Vang03g09670, Vang03g10180, Vang03g10220, Vang03g10370, Vang03g10590,
Vang03g10660, Vang03g10700, Vang03g11160, Vang03g11170, Vang03g11680, Vang03g12530, Vang03g12770, Vang03g13610, Vang03g14100, Vang03g14230, Vang03g14300, Vang03g14350, Vang03g14560, Vang03g15020, Vang03g15780, Vang03g16420, Vang03g16940, Vang03g17110, Vang03g17760, Vang0404s00050, Vang0404s00130, Vang0404s00140, Vang0407s00130, Vang0408s00110, Vang0424s00080,
Vang0438s00010, Vang0441s00110, Vang0444s00020, Vang0447s00060, Vang0450s00050, Vang0452s00090, Vang0452s00120, Vang0454s00150, Vang0472s00010, Vang0472s00040, Vang0477s00020, Vang0481s00020, Vang0496s00050, Vang0497s00090, Vang04g00020, Vang04g00500, Vang04g00540, Vang04g00770, Vang04g00850, Vang04g00980, Vang04g02480, Vang04g02710, Vang04g02840, Vang04g02910, Vang04g02930,
Vang04g02940, Vang04g03660, Vang04g04100, Vang04g04420, Vang04g04660, Vang04g04890, Vang04g05000, Vang04g05100, Vang04g05170, Vang04g05320, Vang04g05560, Vang04g05590, Vang04g06190, Vang04g06460, Vang04g06860, Vang04g06880, Vang04g07370, Vang04g07470, Vang04g07500, Vang04g07630, Vang04g07960, Vang04g08300, Vang04g08400, Vang04g08810, Vang04g09390,
Vang04g09400, Vang04g09410, Vang04g09620, Vang04g09820, Vang04g10180, Vang04g10250, Vang04g11050, Vang04g11360, Vang04g11910, Vang04g12020, Vang04g12030, Vang04g12420, Vang04g12510, Vang04g12790, Vang04g13170, Vang04g13380, Vang04g13430, Vang04g13720, Vang04g13890, Vang04g15560, Vang04g15820, Vang04g16020, Vang04g16360, Vang04g16380, Vang04g16760,
Vang04g17580, Vang04g17800, Vang04g17810, Vang04g17930, Vang0505s00090, Vang0534s00040, Vang0537s00090, Vang0537s00150, Vang0541s00080, Vang0543s00080, Vang0567s00040, Vang0569s00040, Vang0570s00100, Vang0570s00110, Vang0576s00100, Vang0577s00090, Vang0591s00050, Vang05g00210, Vang05g00280, Vang05g00360, Vang05g01100, Vang05g01270, Vang05g01380, Vang05g01410, Vang05g01640,
Vang05g02060, Vang05g02560, Vang05g02740, Vang05g02760, Vang05g02770, Vang05g02890, Vang05g03170, Vang05g03590, Vang05g04320, Vang05g04440, Vang05g04530, Vang05g04640, Vang05g04850, Vang05g05260, Vang05g05860, Vang05g05950, Vang05g06980, Vang05g07020, Vang05g07110, Vang05g07170, Vang05g07200, Vang05g07460, Vang05g07510, Vang05g07580, Vang05g08600,
Vang05g08800, Vang05g09100, Vang05g09230, Vang05g09280, Vang05g09320, Vang05g09460, Vang05g10020, Vang05g10490, Vang05g10530, Vang0607s00070, Vang0615s00010, Vang0618s00010, Vang0623s00040, Vang0623s00090, Vang0626s00090, Vang0630s00050, Vang0636s00120, Vang0643s00010, Vang0652s00010, Vang0663s00020, Vang0672s00010, Vang0690s00020, Vang0691s00010, Vang0693s00040, Vang0695s00020,
Vang0695s00060, Vang06g00040, Vang06g00170, Vang06g00540, Vang06g00850, Vang06g01040, Vang06g03920, Vang06g04010, Vang06g04070, Vang06g04100, Vang06g04200, Vang06g04350, Vang06g04650, Vang06g04810, Vang06g04820, Vang06g05070, Vang06g05100, Vang06g05620, Vang06g05710, Vang06g05930, Vang06g05990, Vang06g06640, Vang06g06880, Vang06g07020, Vang06g07110,
Vang06g07480, Vang06g07640, Vang06g08480, Vang06g08580, Vang06g08640, Vang06g08660, Vang06g08820, Vang06g09470, Vang06g10590, Vang06g11490, Vang06g11740, Vang06g13040, Vang06g13180, Vang06g13810, Vang06g14400, Vang06g14590, Vang06g14860, Vang06g14910, Vang06g15290, Vang06g16380, Vang06g17160, Vang06g18170, Vang06g18180, Vang06g18210, Vang06g18230,
Vang06g18940, Vang06g19070, Vang06g19480, Vang06g19580, Vang06g19690, Vang06g19730, Vang06g19750, Vang06g19840, Vang06g19910, Vang06g19990, Vang06g20070, Vang06g20100, Vang06g20280, Vang06g20310, Vang06g20400, Vang06g20680, Vang06g21200, Vang06g21490, Vang06g22100, Vang06g23400, Vang06g23800, Vang06g23920, Vang06g24050, Vang06g25070, Vang06g25350,
Vang06g25480, Vang0716s00050, Vang0750s00020, Vang0762s00010, Vang0763s00020, Vang0771s00060, Vang0796s00030, Vang07g00770, Vang07g01400, Vang07g01800, Vang07g01900, Vang07g02810, Vang07g03390, Vang07g04040, Vang07g04240, Vang07g05570, Vang07g05910, Vang07g05960, Vang07g06100, Vang07g06220, Vang07g06230, Vang07g07340, Vang07g08160, Vang07g08440, Vang0818s00050,
Vang0819s00050, Vang0820s00010, Vang0820s00030, Vang0832s00010, Vang0841s00030, Vang0847s00020, Vang0869s00030, Vang0879s00010, Vang08g00040, Vang08g00590, Vang08g00710, Vang08g00740, Vang08g01360, Vang08g01540, Vang08g01970, Vang08g02100, Vang08g02230, Vang08g02310, Vang08g02900, Vang08g02990, Vang08g03490, Vang08g04080, Vang08g04410, Vang08g06370, Vang08g06400,
Vang08g06610, Vang08g07020, Vang0905s00020, Vang0932s00010, Vang0944s00020, Vang0961s00040, Vang0963s00020, Vang0963s00030, Vang0984s00020, Vang0987s00010, Vang09g00040, Vang09g00180, Vang09g00360, Vang09g00520, Vang09g00580, Vang09g00890, Vang09g00940, Vang09g00950, Vang09g01930, Vang09g02120, Vang09g02340, Vang09g02570, Vang09g02660, Vang09g02680, Vang09g02880,
Vang09g03060, Vang09g03220, Vang09g04220, Vang09g04360, Vang09g04480, Vang09g04950, Vang09g04960, Vang09g05130, Vang09g05270, Vang09g05280, Vang09g05310, Vang09g05360, Vang09g05400, Vang09g05650, Vang09g05710, Vang09g06040, Vang09g06170, Vang09g06180, Vang09g06410, Vang09g06760, Vang09g07430, Vang09g07660, Vang09g07960, Vang09g08310, Vang09g08520,
Vang09g08550, Vang09g09120, Vang1023s00010, Vang1033s00010, Vang1035s00020, Vang1041s00020, Vang1053s00030, Vang1069s00010, Vang10g00120, Vang10g00130, Vang10g00230, Vang10g00300, Vang10g00430, Vang10g01090, Vang10g01490, Vang10g01590, Vang10g01730, Vang10g01800, Vang10g01850, Vang10g01920, Vang10g03340, Vang10g05210, Vang10g06440, Vang10g06730, Vang1112s00010,
Vang1133s00010, Vang1155s00030, Vang11g00360, Vang11g01070, Vang11g01090, Vang11g01330, Vang11g01690, Vang11g02250, Vang11g02290, Vang11g02370, Vang11g02610, Vang11g02970, Vang11g03110, Vang11g03120, Vang11g03770, Vang11g03840, Vang11g03870, Vang11g03960, Vang11g04090, Vang11g04120, Vang11g04160, Vang11g04980, Vang11g05090, Vang11g05260, Vang11g05920,
Vang11g05930, Vang11g06150, Vang11g06380, Vang11g06490, Vang11g06600, Vang11g06760, Vang11g06970, Vang11g07030, Vang11g07110, Vang11g07310, Vang11g07380, Vang11g08310, Vang11g08970, Vang11g09200, Vang11g09390, Vang11g09440, Vang11g09670, Vang11g09920, Vang11g10070, Vang11g11070, Vang11g11950, Vang11g11970, Vang11g12090, Vang11g12370, Vang11g12400,
Vang11g13870, Vang11g13910, Vang11g14030, Vang11g14080, Vang11g14110, Vang11g14290, Vang11g14320, Vang11g14630, Vang11g14760, Vang11g14780, Vang11g14830, Vang11g15070, Vang11g15670, Vang11g15680, Vang11g16640, Vang11g17200, Vang11g17260, Vang11g17840, Vang11g18040, Vang11g18240, Vang11g18310, Vang11g18350, Vang11g18420, Vang11g18460, Vang11g18560,
Vang11g18680, Vang11g18930, Vang1394s00010, Vang1507s00010, Vang1575s00010, Vang1603s00010, Vang2092s00010, Vang2698s00010
